# Protein modification > phosphorylation > CMGC protein kinase superfamily > CDK protein kinase families > protein kinase (CDK9)

Organism: Zoysia japonica ssp. nagirizaki
Source: MapMan bin assignment (PLAZA 5.0)

Genes assigned to this bin (8):
Zjn_sc00005.1.g00440.1.sm.mkhc Zjn_sc00009.1.g02070.1.am.mkhc Zjn_sc00020.1.g00820.1.am.mk Zjn_sc00043.1.g03370.1.sm.mkhc Zjn_sc00001.1.g01480.1.sm.mkhc Zjn_sc00017.1.g03020.1.am.mk Zjn_sc00044.1.g04260.1.sm.mkhc Zjn_sc00026.1.g01820.1.sm.mkhc

Identifier: 18.4.3.1.8
Parent bin: Protein modification > phosphorylation > CMGC protein kinase superfamily > CDK protein kinase families
